Organism: Syncephalis pseudoplumigaleata. Proteins placed by automatic annotation (unreviewed entries).

Sub-pathway: alpha-D-mannose 1-phosphate from D-fructose 6-phosphate
Step 2 of 2: phosphomannomutase (EC 5.4.2.8). Genes: SYNPS1DRAFT_15178 (A0A4P9Z1Y1)
  alpha-D-mannose 1-phosphate = D-mannose 6-phosphate [RHEA:11140]

Sub-pathway: GDP-alpha-D-mannose from alpha-D-mannose 1-phosphate (GTP route)
Step 1 of 1: mannose-1-phosphate guanylyltransferase (EC 2.7.7.13). Genes: SYNPS1DRAFT_27113 (A0A4P9Z3U3)
  alpha-D-mannose 1-phosphate + GTP + H(+) = GDP-alpha-D-mannose + diphosphate [RHEA:15229]

Pathway: GDP-alpha-D-mannose biosynthesis (nucleotide-sugar biosynthesis) in Syncephalis pseudoplumigaleata.
